7-cyano-7-deazaguanine biosynthesis in Salinisphaera shabanensis E1L3A

Class: Purine metabolism. Proteins placed by automatic annotation (unreviewed entries).

Member: 6-carboxytetrahydropterin synthase (EC 4.1.2.50). Genes: SSPSH_003294 (U2EHT2), SSPSH_001520 (U2EMQ8)
  7,8-dihydroneopterin 3'-triphosphate + H2O = 6-carboxy-5,6,7,8-tetrahydropterin + triphosphate + acetaldehyde + 2 H(+) [RHEA:27966]
Member: 7-carboxy-7-deazaguanine synthase (EC 4.3.99.3). Genes: queE (SSPSH_001521, U2FZA9)
  6-carboxy-5,6,7,8-tetrahydropterin + H(+) = 7-carboxy-7-carbaguanine + NH4(+) [RHEA:27974]
Member: 7-cyano-7-deazaguanine synthase (EC 6.3.4.20). Genes: queC (SSPSH_002581, F7QBJ1)
  7-carboxy-7-carbaguanine + NH4(+) + 2 ATP = 7-cyano-7-carbaguanine + 2 AMP + 2 diphosphate + 2 H(+) [RHEA:27982]
